Organism: Picosynechococcus sp. PCC 7002, genome GCF_000019485.1 (Cyanobacteriota); 11 of 11 orthologous groups of one pathway present.

- MurA, UDP-N-acetylglucosamine enolpyruvyl transferase (COG0766; EC 2.5.1.7): SYNPCC7002_RS05510 (WP_049761716.1, 438 aa)
  phosphoenolpyruvate + UDP-N-acetyl-alpha-D-glucosamine = UDP-N-acetyl-3-O-(1-carboxyvinyl)-alpha-D-glucosamine + phosphate
- MurB, UDP-N-acetylmuramate dehydrogenase (COG0812; 1.3.1.98): SYNPCC7002_RS00520 (WP_012305743.1, 314 aa)
  UDP-N-acetyl-alpha-D-muramate + NADP(+) = UDP-N-acetyl-3-O-(1-carboxyvinyl)-alpha-D-glucosamine + NADPH + H(+)
- MurC, UDP-N-acetylmuramate-alanine ligase (COG0773; EC 6.3.2.8): SYNPCC7002_RS00525 (WP_012305744.1, 488 aa)
  UDP-N-acetyl-alpha-D-muramate + L-alanine + ATP = UDP-N-acetyl-alpha-D-muramoyl-L-alanine + ADP + phosphate + H(+)
- MurD, UDP-N-acetylmuramoylalanine-D-glutamate ligase (COG0771; EC 6.3.2.9): SYNPCC7002_RS04245 (WP_041443388.1, 448 aa)
  UDP-N-acetyl-alpha-D-muramoyl-L-alanine + D-glutamate + ATP = UDP-N-acetyl-alpha-D-muramoyl-L-alanyl-D-glutamate + ADP + phosphate + H(+)
- MurE, UDP-N-acetylmuramyl tripeptide synthase (COG0769; EC 6.3.2.13): SYNPCC7002_RS00600 (WP_012305760.1, 499 aa), SYNPCC7002_RS04365 (WP_012306502.1, 441 aa), SYNPCC7002_RS11920 (WP_012308001.1, 897 aa)
  UDP-N-acetyl-alpha-D-muramoyl-L-alanyl-D-glutamate + meso-2,6-diaminopimelate + ATP = UDP-N-acetyl-alpha-D-muramoyl-L-alanyl-gamma-D-glutamyl-meso-2,6-diaminopimelate + ADP + phosphate + H(+)
- MurF, UDP-N-acetylmuramyl pentapeptide synthase (COG0770; EC 6.3.2.10): SYNPCC7002_RS13330 (WP_041443659.1, 450 aa)
  UDP-N-acetyl-alpha-D-muramoyl-L-alanyl-gamma-D-glutamyl-L-lysine + D-alanyl-D-alanine + ATP = UDP-N-acetyl-alpha-D-muramoyl-L-alanyl-gamma-D-glutamyl-L-lysyl-D-alanyl-D-alanine + ADP + phosphate + H(+)
- Rfe, UDP-N-acetylmuramyl pentapeptide phosphotransferase/UDP-N-acetylglucosamine-1-phosphate transferase (COG0472; EC 2.7.8.13): SYNPCC7002_RS08050 (WP_012307220.1, 365 aa), SYNPCC7002_RS12055 (WP_012308027.1, 353 aa)
  UDP-N-acetyl-alpha-D-muramoyl-L-alanyl-gamma-D-glutamyl-L-lysyl-D-alanyl-D-alanine + di-trans,octa-cis-undecaprenyl phosphate = Mur2Ac(oyl-L-Ala-gamma-D-Glu-L-Lys-D-Ala-D-Ala)-di-trans,octa-cis-undecaprenyl diphosphate + UMP
- MurG, UDP-N-acetylglucosamine:LPS N-acetylglucosamine transferase (COG0707; EC 2.4.1.227): SYNPCC7002_RS12815 (WP_041443645.1, 349 aa)
  Mur2Ac(oyl-L-Ala-gamma-D-Glu-L-Lys-D-Ala-D-Ala)-di-trans,octa-cis-undecaprenyl diphosphate + UDP-N-acetyl-alpha-D-glucosamine = beta-D-GlcNAc-(1->4)-Mur2Ac(oyl-L-Ala-gamma-D-Glu-L-Lys-D-Ala-D-Ala)-di-trans,octa-cis-undecaprenyl diphosphate + UDP + H(+)
- MurI, Glutamate racemase (COG0796; EC 5.1.1.3): SYNPCC7002_RS02880 (WP_012306210.1, 279 aa)
  L-glutamate = D-glutamate
- DdlA, D-alanine-D-alanine ligase (COG1181; EC 6.3.2.4): SYNPCC7002_RS03185 (WP_012306267.1, 384 aa), SYNPCC7002_RS07945 (WP_012307198.1, 353 aa), SYNPCC7002_RS11920 (WP_012308001.1, 897 aa)
  2 D-alanine + ATP = D-alanyl-D-alanine + ADP + phosphate + H(+)
- Alr, Alanine racemase (COG0787; EC 5.1.1.1): SYNPCC7002_RS12350 (WP_143589398.1, 394 aa)
  L-alanine = D-alanine

Pathway or system: Mureine biosynthesis.
